Organism: Mycolicibacterium brumae. Proteins placed by automatic annotation (unreviewed entries).

Sub-pathway: sn-glycerol 3-phosphate from glycerol
Step 1 of 1: glycerol kinase (EC 2.7.1.30). Genes: glpK (CQY22_011795, A0A2G5PA15)
  glycerol + ATP = sn-glycerol 3-phosphate + ADP + H(+) [RHEA:21644]

Pathway: glycerol degradation via glycerol kinase pathway (polyol metabolism) in Mycolicibacterium brumae.
